A KEGG organism pathway
Organism: Sphingobium phenoxybenzoativorans (Prokaryotes > Bacteria > Alphaproteobacteria > Sphingobium)
Genes are placed on KEGG's reference pathway by orthology. The organism may not use every step.
Only part of this genome's gene assignments is listed here.

Reactions
2-Chloroethanol => Chloroacetaldehyde. 2-Chloroethanol + 2 Ferricytochrome c <=> Chloroacetaldehyde + 2 Ferrocytochrome c + 2 H+ (R05285, EC 1.1.2.8). Catalysed by alcohol dehydrogenase (cytochrome c): KFK14_16995, KFK14_22885.
Chloroacetaldehyde => Chloroacetic acid. Chloroacetaldehyde + NAD+ + H2O <=> Chloroacetic acid + NADH + H+ (R05286, EC 1.2.1.3). Catalysed by aldehyde dehydrogenase (NAD+): KFK14_04675, KFK14_18895.
trans-3-Chloro-2-propene-1-ol => trans-3-Chloroallyl aldehyde. trans-3-Chloro-2-propene-1-ol + NAD+ <=> trans-3-Chloroallyl aldehyde + NADH + H+ (R05233, EC 1.1.1.1). Catalysed by S-(hydroxymethyl)glutathione dehydrogenase / alcohol dehydrogenase: KFK14_20205; alcohol dehydrogenase, propanol-preferring: KFK14_20970.
trans-3-Chloroallyl aldehyde => trans-3-Chloroacrylic acid. trans-3-Chloroallyl aldehyde + H2O <=> trans-3-Chloroacrylic acid + 2 H+ (R05237, EC 1.2.1.3). Catalysed by aldehyde dehydrogenase (NAD+): KFK14_04675, KFK14_18895.
cis-3-Chloro-2-propene-1-ol => cis-3-Chloroallyl aldehyde. cis-3-Chloro-2-propene-1-ol + NAD+ <=> cis-3-Chloroallyl aldehyde + NADH + H+ (R05234, EC 1.1.1.1). Catalysed by S-(hydroxymethyl)glutathione dehydrogenase / alcohol dehydrogenase: KFK14_20205; alcohol dehydrogenase, propanol-preferring: KFK14_20970.
cis-3-Chloroallyl aldehyde => cis-3-Chloroacrylic acid. cis-3-Chloroallyl aldehyde + H2O <=> cis-3-Chloroacrylic acid + 2 H+ (R05238, EC 1.2.1.3). Catalysed by aldehyde dehydrogenase (NAD+): KFK14_04675, KFK14_18895.

This pathway is Chloroalkane and chloroalkene degradation - Sphingobium phenoxybenzoativorans.
KEGG pathway spph00625
Class: Metabolism > Xenobiotics biodegradation and metabolism
